EMBL GEMs Mycoplasma meleagridis ATCC 25294: Methionine Metabolism
Organism: Mycoplasma meleagridis ATCC 25294
4 reactions and 1 gene.
The model file names no subsystems; reactions are grouped by the subsystem or pathway that their identifiers have in BiGG, VMH, KEGG or MetaCyc, so a group may be only a fragment of its pathway.

1. Adenosylhomocysteinase (AHCi), EC 3.3.1.1
   S-Adenosyl-L-homocysteine + H2O <=> Adenosine + L-Homocysteine  (cytosol)

2. METS (METS_1), EC 2.1.1.13
   5-Methyltetrahydrofolate + L-Homocysteine => L-Methionine + 5,6,7,8-Tetrahydrofolate  (cytosol)

3. Methionine adenosyltransferase (METAT), EC 2.5.1.6
   ATP + H2O + L-Methionine => S-Adenosyl-L-methionine + Phosphate + Diphosphate  (cytosol)
   Genes: WP_046097172.1

4. Cytosine 5 methyltransferase (CYTOM), EC 2.1.1.37
   S-Adenosyl-L-methionine + Cytosine <=> S-Adenosyl-L-homocysteine + H+ + 5-Methylcytosine  (cytosol)